Methanobrevibacter gottschalkii (mohammadrezazargar/cowmunity1.0): Limonene and pinene degradation
Organism: Methanobrevibacter gottschalkii
3 reactions and 2 genes.
The model file names no subsystems; reactions are grouped by the subsystem or pathway that their identifiers have in BiGG, VMH, KEGG or MetaCyc, so a group may be only a fragment of its pathway.

1. rxn04238, EC 3.7.1.-
   H2O + 4-Isopropenyl-2-oxy-cyclohexanecarboxyl-CoA <-> H+ + 3-Isopropenylpimelyl-CoA  (cytosol_0)
   Genes: fig|190974.3.peg.1318

2. cis-2-Methyl-5-isopropylhexa-2,5-dienal dehydrogenase, EC 1.2.1.-
   H2O + NAD + cis-2-Methyl-5-isopropylhexa-2,5-dienal <-> NADH + 2 H+ + cis-2-Methyl-5-isopropylhexa-2,5-dienoic acid  (cytosol_0)
   Genes: fig|190974.3.peg.746

3. trans-2-Methyl-5-isopropylhexa-2,5-dienal dehydrogenase, EC 1.2.1.-
   H2O + NAD + trans-2-Methyl-5-isopropylhexa-2,5-dienal <-> NADH + 2 H+ + trans-2-Methyl-5-isopropylhexa-2,5-dienoic acid  (cytosol_0)
   Genes: fig|190974.3.peg.746